Chromatin organisation > organelle machinery > SWI-B chromatin-remodeling complexes
Oropetium thomaeum, MapMan bin assignment (PLAZA 5.0)

Identifier: 12.6.1
Parent bin: Chromatin organisation > organelle machinery
Child terms with annotated genes: Chromatin organisation > organelle machinery > SWI-B chromatin-remodeling complexes > component SWIB (3)

Chromatin organisation > organelle machinery > SWI-B chromatin-remodeling complexes > component SWIB (3):
Ot_Chr1_g14261, Ot_Chr10_g24188, Ot_Chr4_g07643
